# Protein modification > lipidation > glycophosphatidylinositol (GPI) anchor addition > GPI pre-assembly > phosphoethanolamine transferase-II (PIG-F)

Organism: Saccharum spontaneum
Source: MapMan bin assignment (PLAZA 5.0)

Genes assigned to this bin (6):
- Sspon.04G0022070-1B
- Sspon.01G0034450-2C
- Sspon.01G0001760-4D
- Sspon.01G0001760-1A
- Sspon.01G0034450-1B
- Sspon.01G0034450-1P

Identifier: 18.3.4.1.7
Parent bin: Protein modification > lipidation > glycophosphatidylinositol (GPI) anchor addition > GPI pre-assembly
